# Phenylalanine metabolism - Bradyrhizobium zaerense LLZ17
KEGG pathway bral00360
Organism: Bradyrhizobium zaerense LLZ17
Derived from the reference map by orthology, which does not show that the pathway is active here.
Only part of this genome's gene assignments is listed here.
Class: Metabolism > Amino acid metabolism

Reactions
Phenylacetic acid => Phenylacetyl-CoA. ATP + Phenylacetic acid + CoA <=> AMP + Diphosphate + Phenylacetyl-CoA (R02539, EC 6.2.1.30). Catalysed by phenylacetate-CoA ligase: paaK (AB8Z38_12400).
Phenylacetyl-CoA => 2-(1,2-Epoxy-1,2-dihydrophenyl)acetyl-CoA. Phenylacetyl-CoA + Oxygen + NADPH + H+ <=> 2-(1,2-Epoxy-1,2-dihydrophenyl)acetyl-CoA + H2O + NADP+ (R09838, EC 1.14.13.149). Catalysed by ring-1,2-phenylacetyl-CoA epoxidase subunit PaaD: paaD (AB8Z38_12415).
Phenylpyruvate <=> L-Phenylalanine. L-Phenylalanine + 2-Oxoglutarate <=> Phenylpyruvate + L-Glutamate (R00694, EC 2.6.1.9). Catalysed by histidinol-phosphate aminotransferase: hisC (AB8Z38_17215), hisC (AB8Z38_27195).
L-Phenylalanine => 2-Phenylacetamide. L-Phenylalanine + Oxygen <=> 2-Phenylacetamide + CO2 (R00698, EC 1.11.1.21). Catalysed by catalase-peroxidase: katG (AB8Z38_24290).
